# Cyanoamino acid metabolism - Clavibacter zhangzhiyongii
KEGG pathway czh00460
Organism: Clavibacter zhangzhiyongii (Prokaryotes > Bacteria > Actinomycetota > Clavibacter)
Derived from the reference map by orthology, which does not show that the pathway is active here.
Class: Metabolism > Metabolism of other amino acids

Reactions
* 3-Cyano-L-alanine => gamma-Glutamyl-beta-cyanoalanine. 3-Cyano-L-alanine + L-Glutamate <=> gamma-Glutamyl-beta-cyanoalanine + H2O (R03970, EC 2.3.2.2). Catalysed by gamma-glutamyltranspeptidase / glutathione hydrolase: H9X71_09680.
* 3-Aminopropiononitrile => gamma-Glutamyl-beta-aminopropiononitrile. 3-Aminopropiononitrile + L-Glutamate <=> gamma-Glutamyl-beta-aminopropiononitrile + H2O (R03971, EC 2.3.2.2). Catalysed by gamma-glutamyltranspeptidase / glutathione hydrolase: H9X71_09680.
* Dhurrin => (S)-4-Hydroxymandelonitrile. Dhurrin + H2O <=> (S)-4-Hydroxymandelonitrile + beta-D-Glucose (R10035, EC 3.2.1.21). Catalysed by beta-glucosidase: H9X71_04380, H9X71_04830; beta-glucosidase: H9X71_04030, H9X71_11345.
* Glycine <=> L-Serine. 5,10-Methylenetetrahydrofolate + Glycine + H2O <=> Tetrahydrofolate + L-Serine (R00945, EC 2.1.2.1). Catalysed by glycine hydroxymethyltransferase: H9X71_12565.
* Prunasin => Mandelonitrile. Prunasin + H2O <=> Mandelonitrile + D-Glucose (R02558, EC 3.2.1.21). Catalysed by beta-glucosidase: H9X71_04380, H9X71_04830; beta-glucosidase: H9X71_04030, H9X71_11345.
* Amygdalin => Prunasin. Prunasin + D-Glucose <=> Amygdalin + H2O (R02985, EC 3.2.1.21). Catalysed by beta-glucosidase: H9X71_04380, H9X71_04830; beta-glucosidase: H9X71_04030, H9X71_11345.
* Lotaustralin => (2R)-2-Hydroxy-2-methylbutanenitrile. Lotaustralin + H2O <=> (2R)-2-Hydroxy-2-methylbutanenitrile + beta-D-Glucose (R10039, EC 3.2.1.21). Catalysed by beta-glucosidase: H9X71_04380, H9X71_04830; beta-glucosidase: H9X71_04030, H9X71_11345.
* Linamarin => Acetone cyanohydrin. Linamarin + H2O <=> Acetone cyanohydrin + beta-D-Glucose (R10040, EC 3.2.1.21). Catalysed by beta-glucosidase: H9X71_04380, H9X71_04830; beta-glucosidase: H9X71_04030, H9X71_11345.
